Selenocysteinyl-tRNA(Sec) biosynthesis in Saccharopolyspora rhizosphaerae

Class: Aminoacyl-tRNA biosynthesis. Proteins placed by automatic annotation (unreviewed entries).

Sub-pathway: L-seryl-tRNA(Sec) from L-serine and tRNA(Sec)
Step 1 of 1: serine--tRNA ligase (EC 6.1.1.11). Genes: serS (EIL87_18065, A0A426JPU9)
  tRNA(Ser) + L-serine + ATP = L-seryl-tRNA(Ser) + AMP + diphosphate + H(+) [RHEA:12292]
  tRNA(Sec) + L-serine + ATP = L-seryl-tRNA(Sec) + AMP + diphosphate + H(+) [RHEA:42580]

Sub-pathway: selenocysteinyl-tRNA(Sec) from L-seryl-tRNA(Sec) (bacterial route)
Step 1 of 1: L-seryl-tRNA(Sec) selenium transferase (EC 2.9.1.1). Genes: selA (EIL87_01505, A0A3R8VMA4)
  L-seryl-tRNA(Sec) + selenophosphate + H(+) = L-selenocysteinyl-tRNA(Sec) + phosphate [RHEA:22728]
